MapMan bin: Solute transport > carrier-mediated transport > ZIP family > metal cation transporter (ZTP)
Species: Ceratophyllum demersum
Database: MapMan bin assignment (PLAZA 5.0)
Identifier: 24.2.11.4
Parent bin: Solute transport > carrier-mediated transport > ZIP family

Genes assigned to this bin (1):
- CDE10G0019
